Ligand: Pag.B09G000120.2.v3.1
Organism: Populus alba x Populus glandulosa

Receptors in cell-cell communication lists:
1. Pag.A15G000656.1.v3.1: listed by PlantPhoneDB; from orthologs
2. Pag.B12G001031.1.v3.1: listed by PlantPhoneDB; from orthologs
3. Pag.B15G000673.1.v3.1: listed by PlantPhoneDB; from orthologs